Organism: Setaria viridis
Source: MapMan bin assignment (PLAZA 5.0)

Genes assigned to this bin (5):
- LOC117852867 (transcription initiation factor IIE subunit beta)
- LOC117853242 (transcription initiation factor IIE subunit beta)
- Sevir.9G257200
- Sevir.9G525400
- Sevir.9G526800

MapMan bin: RNA biosynthesis > RNA polymerase II-dependent transcription > transcription initiation > TFIIe basal transcription factor heterodimer > subunit beta
Identifier: 15.3.3.3.2
Parent bin: RNA biosynthesis > RNA polymerase II-dependent transcription > transcription initiation > TFIIe basal transcription factor heterodimer
